EMBL GEMs Roseovarius indicus B108: Arginine and proline metabolism
Organism: Roseovarius indicus B108
39 reactions and 40 genes.
The model file names no subsystems; reactions are grouped by the subsystem or pathway that their identifiers have in BiGG, VMH, KEGG or MetaCyc, so a group may be only a fragment of its pathway.

1. Acetylornithine deacetylase, EC 3.5.1.16
   N2-Acetyl-L-ornithine + H2O → Acetate + Ornithine  (cytosol)
   Genes: argE [WP_057818942_1]

2. Ornithine carbamoyltransferase, EC 2.1.3.3
   Carbamoyl phosphate + Ornithine ⇌ L-Citrulline + H+ + Phosphate  (cytosol)
   Genes: argF [WP_057817744_1] or argF [WP_057821369_1]

3. Argininosuccinate synthase, EC 6.3.4.5
   L-Aspartate + ATP + L-Citrulline → AMP + N(omega)-(L-Arginino)succinate + H+ + Diphosphate  (cytosol)
   Genes: RIdsm_RS25870 [WP_057813246_1]

4. Argininosuccinate lyase, EC 4.3.2.1
   N(omega)-(L-Arginino)succinate ⇌ L-Arginine + Fumarate  (cytosol)
   Genes: argH [WP_057820485_1]

5. Arginine decarboxylase, EC 4.1.1.19
   L-Arginine + H+ → Agmatine + CO2  (cytosol)
   Genes: speA [WP_057818260_1] or RIdsm_RS03780 [WP_057818925_1]

6. Agmatinase, EC 3.5.3.11
   Agmatine + H2O → Putrescine + Urea  (cytosol)
   Genes: speB [WP_057815547_1] or speB [WP_057815789_1] or RIdsm_RS15490 [WP_057816194_1] or speB [WP_057818266_1]

7. Putrescine Transaminase, EC 2.6.1.82
   2-Oxoglutarate + Putrescine → 4-Aminobutanal + L-Glutamate  (cytosol)

8. Aminobutyraldehyde dehydrogenase, EC 1.2.1.3
   4-Aminobutanal + H2O + NAD+ → 4-Aminobutanoate + 2 H+ + NADH  (cytosol)
   Genes: RIdsm_RS05460 [WP_057820018_1]

9. 4-aminobutyrate transaminase, EC 2.6.1.19
   4-Aminobutanoate + 2-Oxoglutarate → L-Glutamate + Succinic semialdehyde  (cytosol)
   Genes: gabT [WP_082647471_1]

10. N-acetylglutamate synthase, EC 2.3.1.1
   Acetyl-CoA + L-Glutamate → N-Acetyl-L-glutamate + CoA + H+  (cytosol)
   Genes: argJ [WP_057812161_1]

11. Acetylglutamate kinase, EC 2.7.2.8
   N-Acetyl-L-glutamate + ATP → N-Acetyl-L-glutamyl 5-phosphate + ADP  (cytosol)
   Genes: argB [WP_057812545_1]

12. N-acetyl-g-glutamyl-phosphate reductase, EC 1.2.1.38
   N-Acetyl-L-glutamate 5-semialdehyde + NADP+ + Phosphate ⇌ N-Acetyl-L-glutamyl 5-phosphate + H+ + NADPH  (cytosol)

13. Acetylornithine transaminase, EC 2.6.1.11
   N2-Acetyl-L-ornithine + 2-Oxoglutarate ⇌ N-Acetyl-L-glutamate 5-semialdehyde + L-Glutamate  (cytosol)
   Genes: RIdsm_RS20655 [WP_057817742_1]

14. N-acetylornithine deacetylase
   N-Acetyl-L-glutamate 5-semialdehyde + H2O → Acetate + L-Glutamate 5-semialdehyde  (cytosol)
   Genes: argE [WP_057818942_1]

15. L-glutamate 5-semialdehyde dehydratase (spontaneous)
   L-Glutamate 5-semialdehyde → 1-Pyrroline-5-carboxylate + H+ + H2O  (cytosol)
   Genes: none (spontaneous)

16. 1-pyrroline-5-carboxylate dehydrogenase, EC 1.5.1.12
   1-Pyrroline-5-carboxylate + 2 H2O + NAD+ → L-Glutamate + H+ + NADH  (cytosol)
   Genes: putA [WP_057814981_1] or putA [WP_057816933_1]

17. Glutamate 5-kinase, EC 2.7.2.11
   ATP + L-Glutamate → ADP + L-Glutamate 5-phosphate  (cytosol)
   Genes: proB [WP_057815291_1]

18. Glutamate-5-semialdehyde dehydrogenase, EC 1.2.1.41
   L-Glutamate 5-phosphate + H+ + NADPH → L-Glutamate 5-semialdehyde + NADP+ + Phosphate  (cytosol)
   Genes: WP_057815292.1

19. Pyrroline-5-carboxylate reductase, EC 1.5.1.2
   1-Pyrroline-5-carboxylate + 2 H+ + NADPH → NADP+ + L-Proline  (cytosol)
   Genes: RIdsm_RS07030 [WP_057814842_1] or proC [WP_057817819_1] or WP_082647273.1

20. Proline dehydrogenase, EC 1.5.99.8
   FAD + L-Proline → 1-Pyrroline-5-carboxylate + FADH2 + H+  (cytosol)
   Genes: putA [WP_057814981_1] or putA [WP_057816933_1]

21. Pyrroline-5-carboxylate reductase(nadh), EC 1.5.99.8
   1-Pyrroline-5-carboxylate + 2 H+ + NADH → NAD+ + L-Proline  (cytosol)
   Genes: proC [WP_057817819_1]

22. Gamma-hydroxybutyrate dehydrogenase (NADH), EC 1.1.1.61
   H+ + NADH + Succinic semialdehyde ⇌ Gamma-hydroxybutyrate + NAD+  (cytosol)
   Genes: WP_082647312.1

23. Succinate-semialdehyde dehydrogenase (NAD), EC 1.2.1.24
   H2O + NAD+ + Succinic semialdehyde → 2 H+ + NADH + Succinate  (cytosol)
   Genes: RIdsm_RS25320 [WP_057812298_1] or RIdsm_RS07525 [WP_057815019_1] or RIdsm_RS13765 [WP_057815325_1] or RIdsm_RS05405 [WP_057820035_1] or WP_057820819.1 or (RIdsm_RS13765 [WP_057815325_1] and RIdsm_RS05405 [WP_057820035_1])

24. Succinate-semialdehyde dehydrogenase (NADP), EC 1.2.1.79
   H2O + NADP+ + Succinic semialdehyde → 2 H+ + NADPH + Succinate  (cytosol)
   Genes: RIdsm_RS25320 [WP_057812298_1] or RIdsm_RS24505 [WP_057812594_1] or RIdsm_RS06705 [WP_057814731_1] or RIdsm_RS13765 [WP_057815325_1] or RIdsm_RS05405 [WP_057820035_1] or WP_057820819.1 or (RIdsm_RS13765 [WP_057815325_1] and RIdsm_RS05405 [WP_057820035_1])

25. L Arginine pyruvate transaminase, EC 2.6.1.84
   L-Arginine + Pyruvate ⇌ L-Alanine + 2-Oxoarginine  (cytosol)
   Genes: RIdsm_RS11410 [WP_057816486_1]

26. Oxoarginine decarboxylase, EC 4.1.1.75
   H+ + 2-Oxoarginine → CO2 + 4-Guanidinobutanal  (cytosol)
   Genes: RIdsm_RS17195 [WP_074940439_1]

27. 4 Guanidinobutanoate, EC 1.2.1.54
   H2O + NAD+ + 4-Guanidinobutanal → 2 H+ + NADH + 4 Guanidinobutanoate  (cytosol)
   Genes: RIdsm_RS07220 [WP_057814908_1]

28. 4-Guanidinobutanoate amidinohydrolase, EC 3.5.3.7
   H2O + 4 Guanidinobutanoate → 4-Aminobutanoate + Urea  (cytosol)
   Genes: speB [WP_057821601_1]

29. Arginine succinyltransferase, EC 2.3.1.109
   L-Arginine + Succinyl-CoA → CoA + H+ + N2-Succinyl-L-arginine  (cytosol)

30. Succinylarginine dihydrolase, EC 3.5.3.23
   2 H+ + 2 H2O + N2-Succinyl-L-arginine → CO2 + 2 Ammonium + N2-Succinyl-L-ornithine  (cytosol)
   Genes: RIdsm_RS20655 [WP_057817742_1]

31. Succinylornithine transaminase, EC 2.6.1.81
   2-Oxoglutarate + N2-Succinyl-L-ornithine → L-Glutamate + N2-Succinyl-L-glutamate 5-semialdehyde  (cytosol)
   Genes: RIdsm_RS20655 [WP_057817742_1]

32. Succinylglutamic semialdehyde dehydrogenase, EC 1.2.1.71
   H2O + NAD+ + N2-Succinyl-L-glutamate 5-semialdehyde → 2 H+ + NADH + N2-Succinyl-L-glutamate  (cytosol)

33. Succinylglutamate desuccinylase, EC 3.5.1.96
   H2O + N2-Succinyl-L-glutamate → L-Glutamate + Succinate  (cytosol)

34. Ornithine cyclodeaminase, EC 4.3.1.12
   Ornithine → Ammonium + L-Proline  (cytosol)
   Genes: RIdsm_RS25400 [WP_057812269_1] or RIdsm_RS13205 [WP_057815514_1] or RIdsm_RS12360 [WP_057816660_1] or bhcD [WP_057818363_1]

35. Ornithine Decarboxylase, EC 4.1.1.17
   H+ + Ornithine → CO2 + Putrescine  (cytosol)
   Genes: RIdsm_RS18650 [WP_057819029_1]

36. Ornithine transaminase, EC 2.6.1.13
   2-Oxoglutarate + Ornithine → L-Glutamate + L-Glutamate 5-semialdehyde  (cytosol)
   Genes: RIdsm_RS20655 [WP_057817742_1]

37. Aminopeptidase (pro-gly)
   H2O + L-Prolinylglycine → Glycine + L-Proline  (cytosol)
   Genes: RIdsm_RS23000 [WP_057813126_1] or pepN [WP_057813399_1] or RIdsm_RS15530 [WP_057815812_1]

38. Arginine decarboxylase, EC 4.1.1.19
   L-Arginine + H+ → Agmatine + CO2  (periplasm)
   Genes: speA [WP_057818260_1]

39. Carbamoyl-phosphate synthase (glutamine-hydrolysing), EC 6.3.5.5
   2 ATP + L-Glutamine + H2O + Bicarbonate → 2 ADP + Carbamoyl phosphate + L-Glutamate + 2 H+ + Phosphate  (cytosol)
   Genes: carA [WP_057814071_1] or carB [WP_057819196_1] or (carA [WP_057814071_1] and carB [WP_057819196_1])

Genes: gabT, RIdsm_RS05460, argB, argJ, argE, RIdsm_RS20655, speB, RIdsm_RS15490, RIdsm_RS23000, pepN, RIdsm_RS15530, speA, RIdsm_RS03780, argH, RIdsm_RS25870, RIdsm_RS11410, carA, carB, WP_057815292.1, RIdsm_RS07220, WP_082647312.1, proB, RIdsm_RS17195, argF, RIdsm_RS25400, RIdsm_RS13205, RIdsm_RS12360, bhcD, RIdsm_RS18650, putA, RIdsm_RS07030, proC, WP_082647273.1, RIdsm_RS25320, RIdsm_RS07525, RIdsm_RS13765, RIdsm_RS05405, WP_057820819.1, RIdsm_RS24505, RIdsm_RS06705